D-alanine biosynthesis in Saccharobesus litoralis

Class: Amino-acid biosynthesis. Proteins placed by automatic annotation (unreviewed entries).

Sub-pathway: D-alanine from L-alanine
Step 1 of 1: alanine racemase (EC 5.1.1.1). Genes: alr (C2869_12620, A0A2S0VSP3)
  L-alanine = D-alanine [RHEA:20249]
